Glycine Biosynthesis (SMP0391488)

Organism: Prevotella bivia DSM 20514
Category: Metabolite Pathway / Metabolic
Propagated by homology from SMP0000828

Reactions among these elements
1. L-Serine + Tetrahydrofolic acid => Water + Glycine + 5,10-Methylene-THF; catalyst: Serine hydroxymethyltransferase

Proteins
Transporter; Serine hydroxymethyltransferase

Genes in the diagram
PrebiDRAFT_0616, PrebiDRAFT_0753, PrebiDRAFT_1428, glyA

Compounds and other labels in the diagram
5,10-Methylene-THF; Glycine; Hydrogen Ion; L-Serine; Protein; Sodium; Tetrahydrofolic acid; Water

Summary
Glycine biosynthesis is dependent on L-serine. L-serine is enters the cell through transporters (serine / threonine:H+ symporter TdcC, serine/threonine: Na symporter , serine:H+ symporter SdaC) and then proceeds through reversible reaction with a tetrahydrofolic acid through a serine hydroxymethyltransferase enzyme in order to produce glycine, 5,10-methylene tetrahydrofolate and water. 5,10-methylene tetrahydrofolate is a major source of one-carbon units used in other metabolic pathways.